L-threonine biosynthesis in Exiguobacterium sp. AT1b

Class: Amino-acid biosynthesis. Proteins placed by automatic annotation (unreviewed entries).

Sub-pathway: L-threonine from L-aspartate
Step 1 of 5: aspartate kinase (EC 2.7.2.4). Genes: EAT1b_2260 (C4L2D0)
  L-aspartate + ATP = 4-phospho-L-aspartate + ADP [RHEA:23776]
Step 2 of 5: aspartate-semialdehyde dehydrogenase (EC 1.2.1.11). Genes: asd (EAT1b_2261, C4L2D1)
  L-aspartate 4-semialdehyde + phosphate + NADP(+) = 4-phospho-L-aspartate + NADPH + H(+) [RHEA:24284]
